A KEGG organism pathway
Organism: Bifidobacterium scardovii (Prokaryotes > Bacteria > Actinomycetota > Bifidobacterium)
Genes are placed on KEGG's reference pathway by orthology. The organism may not use every step.

Reaction sequence 1 (genes listed for only part of it):
1. Tetrahydrofolate <=> 5,10-Methylenetetrahydrofolate. Reaction R00945. No gene is listed for this step.
2. 5,10-Methylenetetrahydrofolate <=> 5,10-Methenyltetrahydrofolate. 5,10-Methylenetetrahydrofolate + NADP+ <=> 5,10-Methenyltetrahydrofolate + NADPH (R01220, EC 1.5.1.5). Catalysed by methylenetetrahydrofolate dehydrogenase (NADP+) / methenyltetrahydrofolate cyclohydrolase: BBSC_1405.
3. 5,10-Methenyltetrahydrofolate <=> 10-Formyltetrahydrofolate. 5,10-Methenyltetrahydrofolate + H2O <=> 10-Formyltetrahydrofolate + H+ (R01655, EC 3.5.4.9). Catalysed by methylenetetrahydrofolate dehydrogenase (NADP+) / methenyltetrahydrofolate cyclohydrolase: BBSC_1405.
4. 10-Formyltetrahydrofolate <=> Tetrahydrofolate. Tetrahydrofolate + Formate + ATP <=> ADP + Orthophosphate + 10-Formyltetrahydrofolate (R00943, EC 6.3.4.3). Catalysed by formate--tetrahydrofolate ligase: BBSC_2291.

Further reactions:
- 5,10-Methylenetetrahydrofolate <=> Dihydrofolate. dUMP + 5,10-Methylenetetrahydrofolate <=> Dihydrofolate + dTMP (R02101, EC 2.1.1.45). Catalysed by thymidylate synthase: BBSC_0602.
- Dihydrofolate <=> Tetrahydrofolate. Tetrahydrofolate + NAD+ <=> Dihydrofolate + NADH + H+ (R00936, EC 1.5.1.3). Catalysed by dihydrofolate reductase: BBSC_0603.
- Dihydrofolate <=> Tetrahydrofolate. Tetrahydrofolate + NADP+ <=> Dihydrofolate + NADPH + H+ (R00939, EC 1.5.1.3). Catalysed by dihydrofolate reductase: BBSC_0603.
- 5,10-Methylenetetrahydrofolate => 5-Methyltetrahydrofolate. 5-Methyltetrahydrofolate + NAD+ <=> 5,10-Methylenetetrahydrofolate + NADH + H+ (R07168, EC 1.5.1.54). Catalysed by methylenetetrahydrofolate reductase (NADH): BBSC_1259.
- Folinic acid => 5,10-Methenyltetrahydrofolate. ATP + Folinic acid + H+ <=> ADP + Orthophosphate + 5,10-Methenyltetrahydrofolate (R02301, EC 6.3.3.2). Catalysed by 5-formyltetrahydrofolate cyclo-ligase: BBSC_0478.
- 10-Formyltetrahydrofolate => Tetrahydrofolate. L-Methionyl-tRNA + 10-Formyltetrahydrofolate <=> Tetrahydrofolate + N-Formylmethionyl-tRNA (R03940, EC 2.1.2.9). Catalysed by methionyl-tRNA formyltransferase: BBSC_0968.
- 10-Formyltetrahydrofolate <=> Tetrahydrofolate. 10-Formyltetrahydrofolate + 1-(5'-Phosphoribosyl)-5-amino-4-imidazolecarboxamide <=> Tetrahydrofolate + 1-(5'-Phosphoribosyl)-5-formamido-4-imidazolecarboxamide (R04560, EC 2.1.2.3). Catalysed by phosphoribosylaminoimidazolecarboxamide formyltransferase / IMP cyclohydrolase: BBSC_1444.
- Folate => Tetrahydrofolate. Tetrahydrofolate + 2 NAD+ <=> Folate + 2 NADH + 2 H+ (R00937, EC 1.5.1.3). Catalysed by dihydrofolate reductase: BBSC_0603.
- Folate => Tetrahydrofolate. Tetrahydrofolate + 2 NADP+ <=> Folate + 2 NADPH + 2 H+ (R00940, EC 1.5.1.3). Catalysed by dihydrofolate reductase: BBSC_0603.
- Folate <=> Dihydrofolate. Dihydrofolate + NAD+ <=> Folate + NADH + H+ (R02235, EC 1.5.1.3). Catalysed by dihydrofolate reductase: BBSC_0603.
- Folate <=> Dihydrofolate. Dihydrofolate + NADP+ <=> Folate + NADPH + H+ (R02236, EC 1.5.1.3). Catalysed by dihydrofolate reductase: BBSC_0603.

The pathway described above: One carbon pool by folate - Bifidobacterium scardovii
KEGG pathway bsca00670
Class: Metabolism > Metabolism of cofactors and vitamins
